Urate degradation in Rubrobacter radiotolerans

Class: Purine metabolism. Proteins placed by automatic annotation (unreviewed entries).

Sub-pathway: (S)-allantoin from urate
Step 1 of 3: factor independent urate hydroxylase (EC 1.7.3.3). Genes: RradSPS_1305 (A0A023X2P8)
  urate + O2 + H2O = 5-hydroxyisourate + H2O2 [RHEA:21368]
Step 3 of 3: 2-oxo-4-hydroxy-4-carboxy-5-ureidoimidazoline decarboxylase (EC 4.1.1.97). Genes: RradSPS_1304 (A0A023X2C5)
  5-hydroxy-2-oxo-4-ureido-2,5-dihydro-1H-imidazole-5-carboxylate + H(+) = (S)-allantoin + CO2 [RHEA:26301]

Not placed at a step:
Other members. Genes: RradSPS_1303 (A0A023X336), RradSPS_2919 (A0A023X6X7)
